One subsystem of EMBL GEMs Sporomusa acidovorans Mol, a genome-scale metabolic model of Sporomusa acidovorans Mol: 6 reactions and 3 genes.
The model file names no subsystems; reactions are grouped by the subsystem or pathway that their identifiers have in BiGG, VMH, KEGG or MetaCyc, so a group may be only a fragment of its pathway.

1. FORAMD, EC 3.5.1.49
   H2O + Formamide => Formate + Ammonium  (cytosol)

2. Galactarate dehydratase, EC 4.2.1.42
   D Galactarate => H2O + 5 Dehydro 4 deoxy D glucarate  (cytosol)
   Genes: WP_093794388.1

3. 5 dehydro 4 deoxyglucarate aldolase, EC 4.1.2.20
   5 Dehydro 4 deoxy D glucarate => Pyruvate + 2 Hydroxy 3 oxopropanoate  (cytosol)

4. 2 hydroxy 3 oxopropionate reductase  NAD, EC 1.1.1, 1.1.1.60
   (R)-Glycerate + NAD+ <=> H+ + NADH + 2 Hydroxy 3 oxopropanoate  (cytosol)

5. Glucarate dehydratase, EC 4.2.1.40
   D-Glucarate => H2O + 5 Dehydro 4 deoxy D glucarate  (cytosol)
   Genes: WP_093797858.1

6. Salicin 6 phosphate glucohydrolase, EC 3.2.1.86
   H2O + Salicin 6-phosphate => D-Glucose 6-phosphate + 2 Hydroxymethyl phenol  (cytosol)
   Genes: WP_093792246.1

Subsystem: Carbohydrates and related molecules